superpathway of pyrimidine deoxyribonucleoside salvage

Organism: Carica papaya
Source: PapayaCyc enzyme list, placed on PMN pathways by enzyme name (computationally predicted pathway/genome database)

Steps:
[pyrimidine deoxyribonucleosides salvage]
1. H+ + H2O + 2'-deoxycytidine => 2'-deoxyuridine + ammonium (EC 3.5.4.5; CYTIDEAM-RXN)
   enzyme: deoxycytidine deaminase, encoded by evm.TU.contig_31168
2. 2'-deoxyuridine + ATP => H+ + dUMP + ADP (EC 2.7.1.145, 2.7.1.21; DURIDKI-RXN)
   no enzyme is linked to this step in the database
3. a 5,10-methylenetetrahydrofolate + dUMP => dTMP + a 7,8-dihydrofolate (EC 2.1.1.45; THYMIDYLATESYN-RXN)
   enzyme: thymidylate synthase, encoded by EVM.TU.SUPERCONTIG_106.15
4. thymidine + ATP => H+ + dTMP + ADP (EC 2.7.1.145, 2.7.1.21; THYKI-RXN)
   enzyme: thymidine kinase, encoded by EVM.TU.SUPERCONTIG_33.52, EVM.TU.SUPERCONTIG_33.53, EVM.TU.SUPERCONTIG_33.54, EVM.TU.SUPERCONTIG_33.55, EVM.TU.SUPERCONTIG_33.57, EVM.TU.SUPERCONTIG_33.58, EVM.TU.SUPERCONTIG_881.1, EVM.TU.SUPERCONTIG_136.12, EVM.TU.SUPERCONTIG_144.16, EVM.TU.SUPERCONTIG_144.17, EVM.TU.SUPERCONTIG_144.22, EVM.TU.SUPERCONTIG_144.23, EVM.TU.SUPERCONTIG_144.24
5. 2'-deoxycytidine + a nucleoside triphosphate => dCMP + a nucleoside diphosphate + H+ (EC 2.7.1.74; DEOXYCYTIDINE-KINASE-RXN)
   enzyme: 2'-deoxycytidine kinase, encoded by EVM.TU.SUPERCONTIG_66.21
   follows step 1
[pyrimidine deoxyribonucleotide phosphorylation]
6. ATP + dCMP => ADP + dCDP (EC 2.7.4.25, 2.7.4.14, 2.7.4.13; RXN-7913)
   enzyme: dCMP kinase, encoded by EVM.TU.SUPERCONTIG_41.58
7. ATP + dCDP => ADP + dCTP (EC 2.7.4.6; DCDPKIN-RXN)
   no enzyme is linked to this step in the database
8. ATP + dTMP => ADP + dTDP (EC 2.7.4.12, 2.7.4.13, 2.7.4.9; DTMPKI-RXN)
   enzyme: dTMP kinase, encoded by EVM.TU.SUPERCONTIG_802.1
9. ATP + dTDP => ADP + dTTP (EC 2.7.4.6; DTDPKIN-RXN)
   no enzyme is linked to this step in the database

Genes (18): evm.TU.contig_31168, EVM.TU.SUPERCONTIG_106.15, EVM.TU.SUPERCONTIG_33.52, EVM.TU.SUPERCONTIG_33.53, EVM.TU.SUPERCONTIG_33.54, EVM.TU.SUPERCONTIG_33.55, EVM.TU.SUPERCONTIG_33.57, EVM.TU.SUPERCONTIG_33.58, EVM.TU.SUPERCONTIG_881.1, EVM.TU.SUPERCONTIG_136.12, EVM.TU.SUPERCONTIG_144.16, EVM.TU.SUPERCONTIG_144.17, EVM.TU.SUPERCONTIG_144.22, EVM.TU.SUPERCONTIG_144.23, EVM.TU.SUPERCONTIG_144.24, EVM.TU.SUPERCONTIG_66.21, EVM.TU.SUPERCONTIG_41.58, EVM.TU.SUPERCONTIG_802.1

Identifier: PWY-7200
Pathway class: Pyrimidine Nucleotide Salvage
Sub-pathways: pyrimidine deoxyribonucleosides salvage; pyrimidine deoxyribonucleotide phosphorylation
Evidence in the reference record: computational

Summary (from the reference record of this pathway):
General Background Deoxyribonucleotides are synthesised de novo at the diphosphate level through reduction of the 2’-hydroxyl group of the corresponding ribonucleotides (see pyrimidine deoxyribonucleotides de novo biosynthesis I). This reduction is mediated by the key enzyme ribonucleoside-diphosphate reductase. The de novo synthesis of ribonucleotides is very expensive, and organisms have adapted to salvage potential precursors from their environment. Since nucleotides can not be imported into the cell due to the negative charge of the phosphate groups, salvage is limited to free bases and nucleosides. Salvage is very important for many types of organisms and cells. It has been shown that in quiescent or terminally differentiated mammalian cells, resting in the G0 phase, ribonucleotide reductase is not produced due to a block during transcription and the cells rely on salvage for deoxyribonucleotides for DNA repair [PMID 3044582, 1696835]. Similarly, the salvage pathway is the sole provider of deoxyribonucleotides to be used in DNA repair or mitochondrial DNA replication in G1 cells. Studies with the plant Arabidopsis thaliana showed that uracil salvage is necessary for early development [PMID 19563437] and that uridine salvage plays a crucial role in photoassimilate allocation and partioning [PMID 21828290]. The deoxyribonucleosides enter through the cell membrane by facilitated diffusion via a low affinity, high capacity, non-concentrative nucleoside carrier protein with a wide specificity, possessed by almost all animal cells [PMID 3048401]. The next step in the salvage pathway is the phosphorylation of the nucleosides to monophosphates. Once phosphorylation occurs, the nucleotides are trapped intracellularly due to their negative charge. About This Pathway Deoxyribonucleoside kinases salvage deoxyribonucleosides by phosphorylating them at the 5' position. The key enzymes in the salvage of pyrimidine deoxyribonucleosides are thymidine kinase (EC 2.7.1.21), (which also phosphorylates deoxyuridine) and deoxycytidine kinase (EC 2.7.1.74). This salvage pathway is well characterized in bacteria [PMID 402352], mammals [PMID 7494863], and plants [PMID 22897443]. Mammalian cells contain both of these kinases. In humans deoxycytidine kinase is encoded by the DCK gene, while two isozymes, encoded by TK1 and TK2, catalyze thymidine kinase activity [PMID 6281270, 8380161]. Arabidopsis thaliana posseses two thymidine kinase genes (TK1a and TK1b), and a broad substrate range deoxynucleoside kinase encoded by a single DNK gene that can phosphorylate both 2'-deoxyuridine and 2'-deoxycytidine [PMID 22897443]. Most eubacteria also employ this salvage pathway. However, some organisms, including Escherichia coli and Salmonella enterica enterica serovar Typhi, lack the enzyme that phosphorylates deoxycytidine. The yeast Saccharomyces cerevisiae does not have any deoxyribonucleoside kinases, and thus does not possess this pathway. In addition to these two kinases, the pathway also shows how 2'-deoxycytidine can be salvaged for the synthesis of deoxythymidine nucleotides. This is enabled by deamination to 2'-deoxyuridine, followed by phosphorylation by thymidine kinase to form dUMP. The latter can be converted directly to dTMP by the action of thymidylate synthase (EC 2.1.1.45). Once formed, the monophosphates are phosphorylated further to form the triphosphates that are required for DNA synthesis. dTMP is phosphorylated to the diphosphate form by a specific dTMP kinase (EC 2.7.4.9), while dCMP is phosphorylated in eukaryotes by the bifunctional UMP/CMP kinase (EC 2.7.4.14) and in prokaryotes by a dedicated (d)CMP kinase (EC 2.7.4.25). Both diphosphates, dUDP and dCDP, are phosphorylated to the triphosphate forms by the broad-substrate range nucleoside-diphosphate kinase (EC 2.7.4.6).
